Pathway: Glycolysis / Gluconeogenesis - Thermococcus kodakarensis
KEGG pathway tko00010
Organism: Thermococcus kodakarensis (Prokaryotes > Archaea > Methanobacteriota > Thermococcus)
Genes are placed on KEGG's reference pathway by orthology. The organism may not use every step.
Class: Metabolism > Carbohydrate metabolism

Glycolysis (Embden-Meyerhof pathway), glucose => pyruvate (module M00001, complete in this genome):
(1) alpha-D-Glucose => alpha-D-Glucose 6-phosphate. alpha-D-Glucose + ADP <=> alpha-D-Glucose 6-phosphate + AMP (R09085, EC 2.7.1.147). Catalysed by ADP-dependent phosphofructokinase/glucokinase: TK0376, TK1110.
(2) alpha-D-Glucose 6-phosphate <=> D-Fructose 6-phosphate (R13199, EC 5.3.1.9). Catalysed by glucose-6-phosphate isomerase, archaeal: TK1111.
(3) D-Fructose 6-phosphate => D-Fructose 1,6-bisphosphate. ADP + D-Fructose 6-phosphate <=> AMP + D-Fructose 1,6-bisphosphate (R05805, EC 2.7.1.146). Catalysed by ADP-dependent phosphofructokinase/glucokinase: TK0376, TK1110.
(4) D-Fructose 1,6-bisphosphate <=> Glycerone phosphate + D-Glyceraldehyde 3-phosphate (R01068, EC 4.1.2.13). Catalysed by fructose 1,6-bisphosphate aldolase/phosphatase: TK2164; fructose-bisphosphate aldolase, class I: TK0989.
(5) Glycerone phosphate <=> D-Glyceraldehyde 3-phosphate. D-Glyceraldehyde 3-phosphate <=> Glycerone phosphate (R01015, EC 5.3.1.1). Catalysed by triosephosphate isomerase (TIM): TK2129.
(6) D-Glyceraldehyde 3-phosphate <=> 3-Phospho-D-glyceroyl phosphate. D-Glyceraldehyde 3-phosphate + Orthophosphate + NAD+ <=> 3-Phospho-D-glyceroyl phosphate + NADH + H+ (R01061, EC 1.2.1.59). Catalysed by glyceraldehyde-3-phosphate dehydrogenase (NAD(P)+) (phosphorylating): TK0765. Alternatively: D-Glyceraldehyde 3-phosphate + Orthophosphate + NADP+ <=> 3-Phospho-D-glyceroyl phosphate + NADPH + H+ (R01063, EC 1.2.1.59). Catalysed by glyceraldehyde-3-phosphate dehydrogenase (NAD(P)+) (phosphorylating): TK0765.
(7) 3-Phospho-D-glyceroyl phosphate <=> 3-Phospho-D-glycerate. ATP + 3-Phospho-D-glycerate <=> ADP + 3-Phospho-D-glyceroyl phosphate (R01512, EC 2.7.2.3). Catalysed by phosphoglycerate kinase: TK1146.
Alternative to steps 6-7: D-Glyceraldehyde 3-phosphate => 3-Phospho-D-glycerate. D-Glyceraldehyde 3-phosphate + H2O + 2 Oxidized ferredoxin <=> 3-Phospho-D-glycerate + 2 H+ + 2 Reduced ferredoxin (R07159, EC 1.2.7.6). Catalysed by glyceraldehyde-3-phosphate dehydrogenase (ferredoxin): TK2163.
(8) 3-Phospho-D-glycerate <=> 2-Phospho-D-glycerate. 2-Phospho-D-glycerate <=> 3-Phospho-D-glycerate (R01518, EC 5.4.2.12). Catalysed by 2,3-bisphosphoglycerate-independent phosphoglycerate mutase: TK0866.
(9) 2-Phospho-D-glycerate <=> Phosphoenolpyruvate. 2-Phospho-D-glycerate <=> Phosphoenolpyruvate + H2O (R00658, EC 4.2.1.11). Catalysed by enolase 1/2/3: TK2106, TK1497.
(10) Phosphoenolpyruvate => Pyruvate. ATP + Pyruvate <=> ADP + Phosphoenolpyruvate (R00200, EC 2.7.1.40). Catalysed by pyruvate kinase: TK0511.

Gluconeogenesis, oxaloacetate => fructose-6P (module M00003, complete in this genome):
(1) Oxaloacetate => Phosphoenolpyruvate. GTP + Oxaloacetate <=> GDP + Phosphoenolpyruvate + CO2 (R00431, EC 4.1.1.32). Catalysed by phosphoenolpyruvate carboxykinase (GTP): TK1405. Alternatively: ITP + Oxaloacetate <=> IDP + Phosphoenolpyruvate + CO2 (R00726, EC 4.1.1.32). Catalysed by phosphoenolpyruvate carboxykinase (GTP): TK1405.
(2) Phosphoenolpyruvate <=> 2-Phospho-D-glycerate. Reaction R00658 (TK2106, TK1497), as in step 9 of module M00001.
(3) 2-Phospho-D-glycerate <=> 3-Phospho-D-glycerate. Reaction R01518 (TK0866), as in step 8 of module M00001.
(4) 3-Phospho-D-glycerate <=> 3-Phospho-D-glyceroyl phosphate. Reaction R01512 (TK1146), as in step 7 of module M00001.
(5) 3-Phospho-D-glyceroyl phosphate <=> D-Glyceraldehyde 3-phosphate. Reaction R01061 (TK0765), as in step 6 of module M00001. Alternatively: Reaction R01063 (TK0765), as in step 6 of module M00001.
(6) D-Glyceraldehyde 3-phosphate <=> Glycerone phosphate. Reaction R01015 (TK2129), as in step 5 of module M00001.
(7) Glycerone phosphate + D-Glyceraldehyde 3-phosphate <=> D-Fructose 1,6-bisphosphate. Reaction R01068 (TK2164, TK0989), as in step 4 of module M00001.
(8) D-Fructose 1,6-bisphosphate => D-Fructose 6-phosphate. D-Fructose 1,6-bisphosphate + H2O <=> D-Fructose 6-phosphate + Orthophosphate (R00762, EC 3.1.3.11). Catalysed by fructose 1,6-bisphosphate aldolase/phosphatase: TK2164.

Further reactions:
Pyruvate <=> Acetyl-CoA. 2 Reduced ferredoxin + Acetyl-CoA + CO2 + 2 H+ <=> 2 Oxidized ferredoxin + Pyruvate + CoA (R01196, EC 1.2.7.1, 1.2.7.11). Catalysed by pyruvate ferredoxin oxidoreductase alpha subunit: TK1983; pyruvate ferredoxin oxidoreductase beta subunit: TK1984; pyruvate ferredoxin oxidoreductase delta subunit: TK1982; 2-oxoglutarate/2-oxoacid ferredoxin oxidoreductase subunit alpha: TK1125, TK1130, TK0817; 2-oxoglutarate/2-oxoacid ferredoxin oxidoreductase subunit beta: TK1124, TK1129, TK0816; 2-oxoisovalerate/pyruvate ferredoxin oxidoreductase gamma subunit: TK1978.
beta-D-Glucose <=> beta-D-Glucose 6-phosphate. beta-D-Glucose + ADP <=> beta-D-Glucose 6-phosphate + AMP (R09086, EC 2.7.1.147). Catalysed by ADP-dependent phosphofructokinase/glucokinase: TK0376, TK1110.
alpha-D-Glucose 6-phosphate <=> beta-D-Glucose 6-phosphate (R02739, EC 5.3.1.9). Catalysed by glucose-6-phosphate isomerase, archaeal: TK1111.
alpha-D-Glucose 6-phosphate <=> beta-D-Fructose 6-phosphate (R02740, EC 5.3.1.9). Catalysed by glucose-6-phosphate isomerase, archaeal: TK1111.
D-Glyceraldehyde 3-phosphate => 3-Phospho-D-glycerate. D-Glyceraldehyde 3-phosphate + NADP+ + H2O <=> 3-Phospho-D-glycerate + NADPH + H+ (R01058, EC 1.2.1.90). Catalysed by glyceraldehyde-3-phosphate dehydrogenase [NAD(P)+]: TK0705.
D-Glyceraldehyde 3-phosphate => 3-Phospho-D-glycerate. D-Glyceraldehyde 3-phosphate + NAD+ + H2O <=> 3-Phospho-D-glycerate + NADH + H+ (R10860, EC 1.2.1.90). Catalysed by glyceraldehyde-3-phosphate dehydrogenase [NAD(P)+]: TK0705.
Pyruvate <=> Phosphoenolpyruvate. ATP + Pyruvate + H2O <=> AMP + Phosphoenolpyruvate + Orthophosphate (R00199, EC 2.7.9.2). Catalysed by pyruvate, water dikinase: TK1292.
Acetyl-CoA => Acetate. ATP + Acetate + CoA <=> ADP + Acetyl-CoA + Orthophosphate (R00229, EC 6.2.1.13). Catalysed by acetate---CoA ligase (ADP-forming) subunit alpha: TK0665, TK0139; acetate---CoA ligase (ADP-forming) subunit beta: TK0943, TK0465.
Ethanol <=> Acetaldehyde. Ethanol + NAD+ <=> Acetaldehyde + NADH + H+ (R00754, EC 1.1.1.1). Catalysed by alcohol dehydrogenase: TK1008, TK1569.
D-Glucose 1-phosphate <=> alpha-D-Glucose 6-phosphate (R00959, EC 5.4.2.2). Catalysed by phosphomannomutase / phosphoglucomutase: TK1108.

Modules complete in this genome:
Glycolysis, core module involving three-carbon compounds (M00002)
Gluconeogenesis, oxaloacetate => fructose-6P (M00003)
Glycolysis (Embden-Meyerhof pathway), glucose => pyruvate (M00001)
Pyruvate oxidation, pyruvate => acetyl-CoA (M00307)
